Organism: Chenopodium quinoa
Source: MapMan bin assignment (MapMan store resource 546)

Bifunctional and pyrophosphorylase (2):
aur62004524-ra, aur62022731-ra

MapMan bin: Carbohydrate metabolism > nucleotide sugar biosynthesis > GDP-L-fucose biosynthesis > salvage biosynthesis
Identifier: 3.13.2.2
Parent bin: Carbohydrate metabolism > nucleotide sugar biosynthesis > GDP-L-fucose biosynthesis
Child terms with annotated genes: Carbohydrate metabolism > nucleotide sugar biosynthesis > GDP-L-fucose biosynthesis > salvage biosynthesis > bifunctional L-fucokinase and GDP-L-fucose pyrophosphorylase (2)
